Pyruvate oxidation in Clostridium cellulosi

Genome GCA_000953215.1 (Clostridia); 6 of 10 orthologous groups present.

- AcoB, Pyruvate/2-oxoglutarate/acetoin dehydrogenase complex, dehydrogenase (E1) component, beta subunit (COG0022; EC 1.2.4.1): CCDG5_2014 (CDZ25106.1, 347 aa)
  N(6)-[(R)-lipoyl]-L-lysyl-[protein] + pyruvate + H(+) = N(6)-[(R)-S(8)-acetyldihydrolipoyl]-L-lysyl-[protein] + CO2
- PorA, Pyruvate:ferredoxin oxidoreductase or related 2-oxoacid:ferredoxin oxidoreductase, alpha subunit (COG0674; EC 1.2.7.1): CCDG5_0619 (CDZ23750.1, 1181 aa), CCDG5_0636 (CDZ23766.1, 354 aa), CCDG5_1826 (CDZ24924.1, 1180 aa)
  2 oxidized [2Fe-2S]-[ferredoxin] + pyruvate + CoA = 2 reduced [2Fe-2S]-[ferredoxin] + acetyl-CoA + CO2 + H(+)
- PorB, Pyruvate:ferredoxin oxidoreductase or related 2-oxoacid:ferredoxin oxidoreductase, beta subunit (COG1013; EC 1.2.7.1): CCDG5_0619 (CDZ23750.1, 1181 aa), CCDG5_0635 (CDZ23765.1, 250 aa), CCDG5_1826 (CDZ24924.1, 1180 aa)
  2 oxidized [2Fe-2S]-[ferredoxin] + pyruvate + CoA = 2 reduced [2Fe-2S]-[ferredoxin] + acetyl-CoA + CO2 + H(+)
- PorG, Pyruvate:ferredoxin oxidoreductase or related 2-oxoacid:ferredoxin oxidoreductase, gamma subunit (COG1014; EC 1.2.7.1): CCDG5_0619 (CDZ23750.1, 1181 aa), CCDG5_0634 (CDZ23764.1, 178 aa), CCDG5_0640 (CDZ23770.1, 196 aa), CCDG5_1222 (CDZ24336.1, 198 aa), CCDG5_1826 (CDZ24924.1, 1180 aa)
  2 oxidized [2Fe-2S]-[ferredoxin] + pyruvate + CoA = 2 reduced [2Fe-2S]-[ferredoxin] + acetyl-CoA + CO2 + H(+)
- AcoA, TPP-dependent pyruvate or acetoin dehydrogenase subunit alpha (COG1071; EC 1.2.4.1): CCDG5_2015 (CDZ25107.1, 352 aa)
  N(6)-[(R)-lipoyl]-L-lysyl-[protein] + pyruvate + H(+) = N(6)-[(R)-S(8)-acetyldihydrolipoyl]-L-lysyl-[protein] + CO2
- PorD, Pyruvate:ferredoxin oxidoreductase or related 2-oxoacid:ferredoxin oxidoreductase, delta subunit (COG1144; EC 1.2.7.1): CCDG5_0619 (CDZ23750.1, 1181 aa)
  2 oxidized [2Fe-2S]-[ferredoxin] + pyruvate + CoA = 2 reduced [2Fe-2S]-[ferredoxin] + acetyl-CoA + CO2 + H(+)
Not found in this genome: AceF (COG0508), PflD (COG1882), AceE (COG2609), PDC1 (COG3961)
